A KEGG organism pathway
Organism: Billgrantia sulfidoxydans (Prokaryotes > Bacteria > other Gammaproteobacteria > Billgrantia)
The steps and any description are KEGG's general ones. This genome's genes are matched to them by orthology.

[Reaction sequence 1]
(1) Phthalate => cis-4,5-Dihydroxycyclohexa-1(6),2-diene-1,2-dicarboxylate. Phthalate + Oxygen + NADH + H+ <=> cis-4,5-Dihydroxycyclohexa-1(6),2-diene-1,2-dicarboxylate + NAD+ (R03630, EC 1.14.12.7). Catalysed by phthalate 4,5-dioxygenase: HNO51_14950; phthalate 4,5-dioxygenase reductase component: HNO51_14905.
(2) cis-4,5-Dihydroxycyclohexa-1(6),2-diene-1,2-dicarboxylate => 4,5-Dihydroxyphthalate. cis-4,5-Dihydroxycyclohexa-1(6),2-diene-1,2-dicarboxylate + NAD+ <=> 4,5-Dihydroxyphthalate + NADH + H+ (R05275, EC 1.3.1.64). Catalysed by phthalate 4,5-cis-dihydrodiol dehydrogenase: HNO51_14910.
(3) 4,5-Dihydroxyphthalate => 3,4-Dihydroxybenzoate. 4,5-Dihydroxyphthalate <=> 3,4-Dihydroxybenzoate + CO2 (R01635, EC 4.1.1.55). Catalysed by 4,5-dihydroxyphthalate decarboxylase: HNO51_14945.

[Further reactions]
- 3,4-Dihydroxybenzoate => 3-Carboxy-cis,cis-muconate. 3,4-Dihydroxybenzoate + Oxygen <=> 3-Carboxy-cis,cis-muconate (R01631, EC 1.13.11.3). Catalysed by protocatechuate 3,4-dioxygenase, alpha subunit: pcaG (HNO51_19100); protocatechuate 3,4-dioxygenase, beta subunit: pcaH (HNO51_19105).
- 4-Hydroxyphthalate => 3-Hydroxybenzoate. 4-Hydroxyphthalate <=> 3-Hydroxybenzoate + CO2 (R05375, EC 4.1.1.55). Catalysed by 4,5-dihydroxyphthalate decarboxylase: HNO51_14945.
- 2-Carboxybenzaldehyde => Phthalate. 2-Carboxybenzaldehyde + NAD+ + H2O <=> Phthalate + NADH + H+ (R05643, EC 1.2.1.78). Catalysed by 2-formylbenzoate dehydrogenase: HNO51_14960.

The pathway described above: Polycyclic aromatic hydrocarbon degradation - Billgrantia sulfidoxydans
KEGG pathway hsx00624
Class: Metabolism > Xenobiotics biodegradation and metabolism

[Modules complete in this genome]
- Phthalate degradation, phthalate => protocatechuate (M00623)
